Polyketide sugar unit biosynthesis - Chryseobacterium indoltheticum
KEGG pathway cil00523
Organism: Chryseobacterium indoltheticum (Prokaryotes > Bacteria > Bacteroidota > Chryseobacterium)
Derived from the reference map by orthology, which does not show that the pathway is active here.
Class: Metabolism > Metabolism of terpenoids and polyketides

dTDP-L-Rha biosynthesis, Glc-1P => dTDP-L-Rha (module M00793, complete in this genome):
1. D-Glucose 1-phosphate => dTDP-glucose. dTTP + D-Glucose 1-phosphate <=> Diphosphate + dTDP-glucose (R02328, EC 2.7.7.24). Catalysed by glucose-1-phosphate thymidylyltransferase: rfbA (EG358_03135), EG358_03955.
2. dTDP-glucose => dTDP-4-oxo-6-deoxy-D-glucose. dTDP-glucose <=> dTDP-4-oxo-6-deoxy-D-glucose + H2O (R06513, EC 4.2.1.46). Catalysed by dTDP-glucose 4,6-dehydratase: rfbB (EG358_03140).
3. dTDP-4-oxo-6-deoxy-D-glucose <=> dTDP-4-dehydro-beta-L-rhamnose (R06514, EC 5.1.3.13). Catalysed by dTDP-4-dehydrorhamnose 3,5-epimerase: rfbC (EG358_16205).
4. dTDP-4-dehydro-beta-L-rhamnose => dTDP-L-rhamnose. dTDP-L-rhamnose + NADP+ <=> dTDP-4-dehydro-beta-L-rhamnose + NADPH + H+ (R02777, EC 1.1.1.133). Catalysed by dTDP-4-dehydrorhamnose reductase: rfbD (EG358_19580).

Modules complete in this genome:
dTDP-L-Rha biosynthesis, Glc-1P => dTDP-L-Rha (M00793)
